A0A8I5Y4D3
Organism: Rattus norvegicus (translated from human by orthology)
Evidence: text mining, prediction, high-throughput screens or automatic expansion of pathway diagrams; not curated as such by hand
Identifier: A0A8I5Y4D3

Text-mined or predicted regulation:
Runx1 regulates transcription of A0A8I5Y4D3 [PAZAR, DoRothEA confidence D; PMID 20019798]
Transcription factors without a cited paper, each regulates transcription of A0A8I5Y4D3: A0A8I5ZMQ8, Egr1, Ets1, Foxa1, Tal1, Tfap2c [PAZAR, DoRothEA confidence D]